Organism: Komagataeibacter xylinus E25, genome GCF_000550765.1 (Alphaproteobacteria); 6 of 8 orthologous groups of one pathway present.

- PlsC, 1-acyl-sn-glycerol-3-phosphate acyltransferase (COG0204; EC 2.3.1.51): H845_RS10370 (WP_025438996.1, 250 aa), H845_RS13235 (WP_244150854.1, 372 aa)
- CdsA, CDP-diglyceride synthetase (COG0575; EC 2.7.7.41): H845_RS02560 (WP_025437570.1, 284 aa)
- Cls, Phosphatidylserine/phosphatidylglycerophosphate/cardiolipin synthase (COG1502; EC 2.7.8.8): H845_RS00610 (WP_025437214.1, 481 aa), H845_RS09095 (WP_025438774.1, 472 aa)
- Psd, Phosphatidylserine decarboxylase (COG0688; EC 4.1.1.65): H845_RS10390 (WP_025439000.1, 225 aa)
- PgsA, Phosphatidylglycerophosphate synthase (COG0558; EC 2.7.8.5): H845_RS08785 (WP_025438716.1, 199 aa)
- PgpA, Phosphatidylglycerophosphatase A (COG1267; EC 3.1.3.27): H845_RS09165 (WP_025438787.1, 154 aa)
Not found in this genome: PlsB (COG2937), PgpB (COG0671)

Pathway or system: Phospholipid biosynthesis.
